L-proline degradation into L-glutamate in Mycobacterium talmoniae

Class: Amino-acid degradation. Proteins placed by automatic annotation (unreviewed entries).

Sub-pathway: L-glutamate from L-proline
Step 1 of 2: proline dehydrogenase (EC 1.5.5.2). Genes: BKN37_24140 (A0A1S1N1S3)
  L-proline + a quinone = (S)-1-pyrroline-5-carboxylate + a quinol + H(+) [RHEA:23784]
Step 2 of 2: L-glutamate gamma-semialdehyde dehydrogenase (EC 1.2.1.88). Genes: BKN37_24135 (A0A1S1N001)
  L-glutamate 5-semialdehyde + NAD(+) + H2O = L-glutamate + NADH + 2 H(+) [RHEA:30235]
